A KEGG organism pathway
Organism: Larimichthys crocea (large yellow croaker) (Eukaryotes > Animals > Fishes > other Teleostei)
Projected from a reference pathway through KEGG orthologs, so not all of it need apply to this organism.

## Interactions and regulation (reference wiring, genes placed by orthology)
prdx4 inhibits xiap.
xiap inhibits casp7/casp17 and traf4a.
casp7/casp17 inhibits btf3l4 group (btf3l4, btf3, 104922967 [EGD1], 104937615 [EGD1]), lmnb2/lmnl3/lmnb1, eif5 and parp1.
traf4a activates map3k5/si:ch211-1i11.3.
map3k5/si:ch211-1i11.3 indirectly activates mapk9 group (mapk9, mapk8a, mapk10, mapk8b).
mapk9 group activates jun/june by phosphorylation.
jun/june induces expression of dusp10.
dusp10 inhibits mapk9 group.
eif2ak3 activates atf4b.
atf4b inhibits and represses expression of xiap.
104921575 [HTRA2] inhibits xiap.
casp10/casp8/104938227 [CASP8] activates casp7/casp17.
egfra/104937534 [EGFR] activates kras/zgc:55558.
kras/zgc:55558 activates braf.
braf activates mapk3/mapk1.
The complex of stk3 + sav1 + lats1/lats2 inhibits and represses expression of xiap.
atm activates tp63.
atr activates tp63.
traf6 activates the complex of tab2 + map3k7/104928162 [MAP3K7].
map3k7/104928162 [MAP3K7] activates map2k7 by phosphorylation.
map2k7 activates mapk9 group by phosphorylation.

## Genes
btf3l4 (104918495): transcription factor BTF3 homolog 4 [K01527]
btf3 (104922476): transcription factor BTF3 [K01527]
104922967: transcription factor BTF3 isoform X2 [K01527]
104937615: transcription factor BTF3 homolog 4 [K01527]
apaf1 (104925081): apoptotic protease-activating factor [K02084]
traf6 (104920634): TNF receptor-associated factor 6 [K03175; EC 2.3.2.27]
eif5 (104932436): translation initiation factor 5 [K03262]
prdx4 (104935630): peroxiredoxin 4 precursor [K03386; EC 1.11.1.24]
egfra (104917709): epidermal growth factor receptor [K04361; EC 2.7.10.1]
104937534: melanoma receptor tyrosine-protein kinase [K04361; EC 2.7.10.1]
braf (104938610): serine/threonine-protein kinase B-raf isoform X2 [K04365; EC 2.7.11.1]
mapk3 (104929510): mitogen-activated protein kinase 1 [K04371; EC 2.7.11.24]
mapk1 (104932685): mitogen-activated protein kinase 1 [K04371; EC 2.7.11.24]
atf4b (104922902): cyclic AMP-dependent transcription factor ATF-4 [K04374]
casp7 (104927890): caspase-7 [K04397; EC 3.4.22.60]
casp17 (104937898): caspase-3 isoform X1 [K04397; EC 3.4.22.60]
casp10 (104924422): caspase-8-like isoform X1 [K04398; EC 3.4.22.61]
casp8 (104938225): caspase-8 [K04398; EC 3.4.22.61]
104938227: caspase-8 [K04398; EC 3.4.22.61]
tab2 (104918319): TGF-beta-activated kinase 1 and MAP3K7-binding protein 2 isoform X3 [K04404]
stk3 (104918642): serine/threonine kinase 3 [K04412]
si:ch211-1i11.3 (104919600): mitogen-activated protein kinase kinase kinase 5 [K04426; EC 2.7.11.25]
map3k5 (104926153): mitogen-activated protein kinase kinase kinase 5 [K04426; EC 2.7.11.25]
map3k7 (104924081): mitogen-activated protein kinase kinase kinase 7 isoform X1 [K04427; EC 2.7.11.25]
104928162: mitogen-activated protein kinase kinase kinase 7 [K04427; EC 2.7.11.25]
map2k7 (104934939): dual specificity mitogen-activated protein kinase kinase 7 isoform X1 [K04431; EC 2.7.12.2]
mapk9 (104922720): mitogen-activated protein kinase 9 [K04440; EC 2.7.11.24]
mapk8a (104924269): mitogen-activated protein kinase 8 isoform X4 [K04440; EC 2.7.11.24]
mapk10 (104926477): mitogen-activated protein kinase 10 isoform X1 [K04440; EC 2.7.11.24]
mapk8b (104928586): mitogen-activated protein kinase 8 isoform X1 [K04440; EC 2.7.11.24]
jun (104926010): transcription factor AP-1 [K04448]
jun (104927418): transcription factor AP-1 [K04448]
june (104937023): transcription factor AP-1 [K04448]
xiap (104938662): E3 ubiquitin-protein ligase XIAP [K04725; EC 2.3.2.27]
aifm1 (104934644): apoptosis-inducing factor 1, mitochondrial isoform X1 [K04727; EC 1.-.-.-]
atm (104921142): serine-protein kinase ATM [K04728; EC 2.7.11.1]
tspo (104931334): translocator protein [K05770]
mfn2 (104932314): mitofusin-2 [K06030; EC 3.6.5.-]
atr (104935263): serine/threonine-protein kinase ATR [K06640; EC 2.7.11.1]
lmnb2 (104927284): lamin-B2 [K07611]
lmnl3 (104937889): lamin-L(III) isoform X1 [K07611]
lmnb1 (104938986): lamin-B1 [K07611]
kras (104924376): GTPase KRas isoform X1 [K07827]
zgc:55558 (104930345): GTPase HRas [K07827]
rhot1b (104929842): mitochondrial Rho GTPase 1-A isoform X1 [K07870; EC 3.6.5.-]
rhot1a (109136624): mitochondrial Rho GTPase 1-A isoform X3 [K07870; EC 3.6.5.-]
104921575: serine protease HTRA2, mitochondrial [K08669; EC 3.4.21.108]
104924425: cytochrome c [K08738]
cycsb (104934161): cytochrome c [K08738]
104940584: cytochrome c-a [K08738]
lats1 (104926141): serine/threonine-protein kinase LATS1 [K08791; EC 2.7.11.1]
lats2 (104934844): serine/threonine-protein kinase LATS2 [K08791; EC 2.7.11.1]
eif2ak3 (104931193): eukaryotic translation initiation factor 2-alpha kinase 3 [K08860; EC 2.7.11.1]
traf4a (104933840): TNF receptor-associated factor 4 [K09848]
tp63 (104925829): tumor protein p63 [K10149]
birc6 (104929305): baculoviral IAP repeat-containing protein 6 isoform X1 [K10586; EC 2.3.2.23]
sav1 (104937954): scaffold protein salvador [K16686]
104931148: dynamin-1-like protein isoform X1 [K17065; EC 3.6.5.5]
104933661: dynamin-1-like protein isoform X2 [K17065; EC 3.6.5.5]
dnm1l (104940665): dynamin-1-like protein isoform X2 [K17065; EC 3.6.5.5]
dusp10 (104924941): dual specificity protein phosphatase 10 [K20216; EC 3.1.3.16, 3.1.3.48]
parp1 (104921986): poly [ADP-ribose] polymerase 1 [K24070; EC 2.4.2.30]

Name of this pathway: Apoptosis - fly - Larimichthys crocea (large yellow croaker)
KEGG pathway lco04214
Class: Cellular Processes > Cell growth and death

Apoptosis, or programmed cell death, is a critical factor in homeostasis in all multicellular organisms, playing a crucial role in removing excess unwanted cells without stimulation of an immune response. Caspases are the central components of the apoptotic response. In Drosophila, Dark promotes activation of the initiator caspase Dronc. Drosophila inhibitor of apoptosis protein 1 (DIAP1) inhibits Dronc and the effector caspases Drice and Dcp-1. RHG family proteins such as Rpr, Hid, Grim, Sickle, and Jafrac-2 promote cell death, in part by disrupting DIAP1's ability to inhibit caspase activity. Proapoptotic proteins such as caspases and RHG proteins are regulated through multiple pathways. The Drosophila steroid hormone ecdysone mediates cell death by controling the up-regulation of a number of proapoptotic genes. Cytotoxic stress such as DNA damage can activate P53, which in turn induces the expression of RHG genes. Eiger can initiate cell death through an IAP-sensitive cell death pathway via JNK signaling. Hid, a member of the RHG family, is negatively regulated by the epidermal growth factor (EGF) receptor-dependent survival signaling and positively regulated by the tumor suppressors Hippo, Salvador, and Warts.
